A KEGG organism pathway
Organism: Legionella hackeliae (Prokaryotes > Bacteria > other Gammaproteobacteria > Legionella)
Projected from a reference pathway through KEGG orthologs, so not all of it need apply to this organism.

## Reactions
Benzoyl phosphate => Benzoate. Benzoyl phosphate + H2O <=> Benzoate + Orthophosphate (R01421, EC 3.6.1.7). Catalysed by acylphosphatase: acyP (LHA_1824).
Phenol => 4-Hydroxybenzoate. 4-Hydroxybenzoate <=> Phenol + CO2 (R01238, EC 4.1.1.61). Catalysed by flavin prenyltransferase: LHA_2131.
Benzamide => Benzoate. Benzamide + H2O <=> Benzoate + Ammonia (R05590, EC 3.5.1.4). Catalysed by amidase: LHA_1620, LHA_1651, LHA_3104.

This pathway is Aminobenzoate degradation - Legionella hackeliae.
KEGG pathway lha00627
Class: Metabolism > Xenobiotics biodegradation and metabolism
